Pinene, camphor and geraniol degradation - Pectobacterium parvum
KEGG pathway ppav00907
Organism: Pectobacterium parvum (Prokaryotes > Bacteria > Enterobacteria > Pectobacterium)
Derived from the reference map by orthology, which does not show that the pathway is active here.
Class: Metabolism > Metabolism of terpenoids and polyketides

[Reactions]
Geraniol => Geranial. Geraniol + NADP+ <=> Geranial + NADPH + H+ (R03581, EC 1.1.1.183). Catalysed by alcohol/geraniol dehydrogenase (NADP+): LOZ86_14950.
7-Methyl-3-oxo-6-octenoyl-CoA => 5-Methylhex-4-enoyl-CoA. 7-Methyl-3-oxo-6-octenoyl-CoA + CoA <=> 5-Methylhex-4-enoyl-CoA + Acetyl-CoA (R08091, EC 2.3.1.16). Catalysed by acetyl-CoA acyltransferase: fadI (LOZ86_07450), fadA (LOZ86_01860).
(2E)-5-Methylhexa-2,4-dienoyl-CoA => 3-Hydroxy-5-methylhex-4-enoyl-CoA. (2E)-5-Methylhexa-2,4-dienoyl-CoA + H2O <=> 3-Hydroxy-5-methylhex-4-enoyl-CoA (R08093, EC 4.2.1.17). Catalysed by 3-hydroxyacyl-CoA dehydrogenase / enoyl-CoA hydratase / 3-hydroxybutyryl-CoA epimerase: fadJ (LOZ86_07455); 3-hydroxyacyl-CoA dehydrogenase / enoyl-CoA hydratase / 3-hydroxybutyryl-CoA epimerase / enoyl-CoA isomerase: fadB (LOZ86_01865).
3-Hydroxy-5-methylhex-4-enoyl-CoA => 5-Methyl-3-oxo-4-hexenoyl-CoA. 3-Hydroxy-5-methylhex-4-enoyl-CoA + NAD+ <=> 5-Methyl-3-oxo-4-hexenoyl-CoA + NADH + H+ (R08094, EC 1.1.1.35). Catalysed by 3-hydroxyacyl-CoA dehydrogenase / enoyl-CoA hydratase / 3-hydroxybutyryl-CoA epimerase: fadJ; 3-hydroxyacyl-CoA dehydrogenase / enoyl-CoA hydratase / 3-hydroxybutyryl-CoA epimerase / enoyl-CoA isomerase: fadB.
5-Methyl-3-oxo-4-hexenoyl-CoA => 3-Methylcrotonyl-CoA. 5-Methyl-3-oxo-4-hexenoyl-CoA + CoA <=> 3-Methylcrotonyl-CoA + Acetyl-CoA (R08095, EC 2.3.1.16). Catalysed by acetyl-CoA acyltransferase: fadI, fadA.
cis-2-Methyl-5-isopropylhexa-2,5-dienoyl-CoA => 3-Hydroxy-2,6-dimethyl-5-methylene-heptanoyl-CoA. cis-2-Methyl-5-isopropylhexa-2,5-dienoyl-CoA + H2O <=> 3-Hydroxy-2,6-dimethyl-5-methylene-heptanoyl-CoA (R06411, EC 4.2.1.17). Catalysed by 3-hydroxyacyl-CoA dehydrogenase / enoyl-CoA hydratase / 3-hydroxybutyryl-CoA epimerase: fadJ; 3-hydroxyacyl-CoA dehydrogenase / enoyl-CoA hydratase / 3-hydroxybutyryl-CoA epimerase / enoyl-CoA isomerase: fadB.
trans-2-Methyl-5-isopropylhexa-2,5-dienoyl-CoA => 3-Hydroxy-2,6-dimethyl-5-methylene-heptanoyl-CoA. trans-2-Methyl-5-isopropylhexa-2,5-dienoyl-CoA + H2O <=> 3-Hydroxy-2,6-dimethyl-5-methylene-heptanoyl-CoA (R06412, EC 4.2.1.17). Catalysed by 3-hydroxyacyl-CoA dehydrogenase / enoyl-CoA hydratase / 3-hydroxybutyryl-CoA epimerase: fadJ; 3-hydroxyacyl-CoA dehydrogenase / enoyl-CoA hydratase / 3-hydroxybutyryl-CoA epimerase / enoyl-CoA isomerase: fadB.
Nerol => cis-Citral. Nerol + NADP+ <=> cis-Citral + NADPH + H+ (R08083, EC 1.1.1.183). Catalysed by alcohol/geraniol dehydrogenase (NADP+): LOZ86_14950.
